MapMan bin: Enzyme classification > EC_6 ligases > EC_6.4 ligase forming carbon-carbon bond
Species: Carica papaya
Database: MapMan bin assignment (PLAZA 5.0)
Identifier: 50.6.4
Parent bin: Enzyme classification > EC_6 ligases

Genes assigned to this bin (1):
- Cpa.g.sc41.74
